Molybdopterin biosynthesis in Klebsiella indica

Class: Cofactor biosynthesis. Proteins placed by automatic annotation (unreviewed entries).

Member: molybdopterin synthase (EC 2.8.1.12). Genes: moaE (FE839_09500, A0A5R9LJA1)
  2 [molybdopterin-synthase sulfur-carrier protein]-C-terminal-Gly-aminoethanethioate + cyclic pyranopterin phosphate + H2O = molybdopterin + 2 [molybdopterin-synthase sulfur-carrier protein]-C-terminal Gly-Gly + 2 H(+) [RHEA:26333]
Member: molybdopterin adenylyltransferase (EC 2.7.7.75). Genes: FE839_16525 (A0A5R9LEL1)
  molybdopterin + ATP + H(+) = adenylyl-molybdopterin + diphosphate [RHEA:31331]
Member: molybdopterin molybdotransferase (EC 2.10.1.1). Genes: moeA (FE839_09255, A0A5R9LJ55)
  adenylyl-molybdopterin + molybdate = Mo-molybdopterin + AMP + H(+) [RHEA:35047]
Member: GTP 3',8-cyclase (EC 4.1.99.22). Genes: moaA (FE839_09520, A0A5R9LJ59)
  GTP + AH2 + S-adenosyl-L-methionine = (8S)-3',8-cyclo-7,8-dihydroguanosine 5'-triphosphate + 5'-deoxyadenosine + L-methionine + A + H(+) [RHEA:49576]
Member: cyclic pyranopterin monophosphate synthase (EC 4.6.1.17). Genes: moaC (FE839_09510, A0A5R9LJA0)
  (8S)-3',8-cyclo-7,8-dihydroguanosine 5'-triphosphate = cyclic pyranopterin phosphate + diphosphate [RHEA:49580]
Other members. Genes: moaD (FE839_09505, A0A5R9LJ99), moaB (FE839_09515, A0A5R9LJN5)
